MapMan bin: Cell wall organisation > hemicellulose > arabinogalactan > modification > beta-1,3-galactosidase (GH43)
Species: Trifolium pratense
Database: MapMan bin assignment (PLAZA 5.0)
Identifier: 21.2.5.2.1
Parent bin: Cell wall organisation > hemicellulose > arabinogalactan > modification

Genes assigned to this bin (2):
- TPR.G9942
- TPR.G24262
